Organism: Brachypodium distachyon
Source: MapMan bin assignment (PLAZA 5.0)

Subgroup 1 (12):
Bradi4g24790, LOC100823367, LOC100833972, LOC100834549, LOC100837181, LOC100839372, LOC100841071, LOC100841126, LOC100844401, LOC100845921, LOC104582435, LOC104584773

Subgroup 2 (3):
LOC100839401, LOC100841102, LOC100842833

Subgroup 3 (2):
LOC100823006 LOC100828864

Subgroup 4 (2):
- LOC100831803 (subtilisin-like protease SBT4.9)
- LOC104582282 (subtilisin-like protease SBT4.3)

Subgroup 5 (7):
LOC100823506, LOC100826868, LOC100827078, LOC100829052, LOC100834498, LOC100841780, LOC100843764

Subgroup 6 (1):
- LOC100822086 (subtilisin-like protease SBT6.1)

Subgroup 7 (1):
LOC100840642

MapMan bin: Protein homeostasis > proteolysis > serine-type peptidase activities > S8-class protease (subtilisin) families
Identifier: 19.4.2.1
Parent bin: Protein homeostasis > proteolysis > serine-type peptidase activities
Child terms with annotated genes: Protein homeostasis > proteolysis > serine-type peptidase activities > S8-class protease (subtilisin) families > protease (SBT1) (12); Protein homeostasis > proteolysis > serine-type peptidase activities > S8-class protease (subtilisin) families > protease (SBT2) (3); Protein homeostasis > proteolysis > serine-type peptidase activities > S8-class protease (subtilisin) families > protease (SBT3) (2); Protein homeostasis > proteolysis > serine-type peptidase activities > S8-class protease (subtilisin) families > protease (SBT4) (2); Protein homeostasis > proteolysis > serine-type peptidase activities > S8-class protease (subtilisin) families > protease (SBT5) (7); Protein homeostasis > proteolysis > serine-type peptidase activities > S8-class protease (subtilisin) families > protease (SBT6.1) (1); Protein homeostasis > proteolysis > serine-type peptidase activities > S8-class protease (subtilisin) families > protease (SBT6.2) (1)
